DNA replication in Ureibacillus chungkukjangi

Class: Genetic information processing. Proteins placed by automatic annotation (unreviewed entries).

Member: ribonucleoside-diphosphate reductase (EC 1.17.4.1). Genes: BJ095_108111 (A0A318TS65), BJ095_108110 (A0A318U462)
  a 2'-deoxyribonucleoside 5'-diphosphate + [thioredoxin]-disulfide + H2O = a ribonucleoside 5'-diphosphate + [thioredoxin]-dithiol [RHEA:23252]
